A KEGG organism pathway
Organism: Polymorphobacter sp. PAMC 29334 (Prokaryotes > Bacteria > Alphaproteobacteria > Polymorphobacter)
Projected from a reference pathway through KEGG orthologs, so not all of it need apply to this organism.
Only part of this genome's gene assignments is listed here.

Reactions
* di-trans,poly-cis-Undecaprenyl diphosphate => di-trans,poly-cis-Undecaprenyl phosphate. di-trans,poly-cis-Undecaprenyl diphosphate + H2O <=> di-trans,poly-cis-Undecaprenyl phosphate + Orthophosphate (R05627, EC 3.6.1.27). Catalysed by undecaprenyl-diphosphatase: KZX46_12315.

The pathway described above: Teichoic acid biosynthesis - Polymorphobacter sp. PAMC 29334
KEGG pathway poq00552
Class: Metabolism > Glycan biosynthesis and metabolism
